One subsystem of EMBL GEMs Glaciecola pallidula DSM 14239 ACAM 615, a genome-scale metabolic model of Glaciecola pallidula DSM 14239 ACAM 615: 6 reactions and 4 genes.
The model file names no subsystems; reactions are grouped by the subsystem or pathway that their identifiers have in BiGG, VMH, KEGG or MetaCyc, so a group may be only a fragment of its pathway.

- O2 + 3-4-Dihydroxyphenylacetate → H+ + 2-Hydroxy-5-carboxymethylmuconate-Semialdehyde in the cytosol. 3 4 dihydroxyphenylacetate 2 3 dioxygenase (EC 1.13.11.15), encoded by WP_026843549.1.
- H2O + Nicotinamide adenine dinucleotide + 2-Hydroxy-5-carboxymethylmuconate-Semialdehyde → 2 H+ + Nicotinamide adenine dinucleotide - reduced + 5-Carboxymethyl-2-hydroxymuconate in the cytosol. 4 carboxy 2 hydroxymuconate 6 semialdehyde dehydrogenase (EC 1.2.1.60), encoded by WP_006008671.1.
- 5-Carboxymethyl-2-hydroxymuconate → 5-Carboxy-2-oxohept-3-enedioate in the cytosol. 5 carboxymethyl 2 hydroxymuconate delta isomerase (EC 5.3.3.10), no gene assigned.
- H+ + 5-Carboxy-2-oxohept-3-enedioate → CO2 + 2-Hydroxyhepta-2-4-dienedioate in the cytosol. 5 carboxy 2 oxohept 3 enedioate decarboxylation, encoded by WP_006008648.1 or WP_006014280.1.
- H2O + 2-Hydroxyhepta-2-4-dienedioate → 4-Hydroxy-2-ketopimelate in the cytosol. 2hh24dd hydratase, no gene assigned.
- 4-Hydroxy-2-ketopimelate → Pyruvate + Succinic semialdehyde in the cytosol. 4h2kpi Lyase (EC 4.1.2.52), no gene assigned.

Genes: WP_006008671.1, WP_026843549.1, WP_006008648.1, WP_006014280.1

Subsystem: 4 hydroxyphenylacetate catabolism